phosphatidylcholine biosynthesis III

Organism: Triticum urartu
Source: WheataCyc enzyme list, placed on PMN pathways by enzyme name (computationally predicted pathway/genome database)

Identifier: PWY4FS-3
Pathway class: Phosphatidylcholine Biosynthesis
Evidence in the reference record: experimental
References: PMID 16666464, 16666397, 7998981

Summary (from the reference record of this pathway):
Phosphatidylcholine is one of the major constituents of membrane phospholipids (see superpathway of phospholipid biosynthesis II (plants)). The phosphatidylcholine biosynthetic pathways vary among different organisms. There are at least four alternative routes have been reported in plants. Two additional routes were reported in animals[PMID 438165] and bacteria[PMID 10858449]. 1) The Kennedy pathway (phosphatidylcholine biosynthesis I) depends on choline kinase and on the availability of choline. 2) The second pathway (phosphatidylcholine biosynthesis II) depends on three consecutive N-methylation steps that are carried out on phospho-bases, phosphoethanolamine, phospho-N-methylethanolamine, and phospho-N-dimethylethanolamine. 3) The third pathway (depicted here) depends on an initial N-methylation with phospho-base phosphoethanolamine, and followed by two downstream N-methylations on phosphatidyl-bases, phosphatidyl-N-methylethanolamine and phosphatidyl-N-dimethylethanolamine. In plants, phosphatidyl-N-methylethanolamine is believed to be derived from CDP-methylethanolamine, whereas in animals, it is a direct methylation product from phosphatidylethanolamine[PMID 438165]. 4) The forth pathway (phosphatidylcholine biosynthesis IV) depends on two N-methylations with phospho-base phosphoethanolamine and phospho-N-methylethanolamine, followed by a downstream N-methylation on phosphatidyl-base phosphatidyl-N-dimethylethanolamine. Radio tracer experiments with crude cell extracts suggested such a pathway in soybean and carrot [PMID 16666464].

Steps:
1. S-adenosyl-L-methionine + O-phosphoethanolamine => H+ + S-adenosyl-L-homocysteine + N-methylethanolamine phosphate (EC 2.1.1.103; 2.1.1.103-RXN)
   enzyme: phosphoethanolamine N-methyltransferase, encoded by TuG1812G0300003047.01, TuG1812G0100002716.01
2. H+ + N-methylethanolamine phosphate + CTP => CDP-N-methylethanolamine + diphosphate (EC 2.7.7.57; 2.7.7.57-RXN)
   no enzyme is linked to this step in the database
3. CDP-N-methylethanolamine + a 1,2-diacyl-sn-glycerol => a phosphatidyl-N-methylethanolamine + CMP + H+ (EC 2.7.8; RXN4FS-1)
   no enzyme is linked to this step in the database
4. S-adenosyl-L-methionine + a phosphatidyl-N-methylethanolamine => a phosphatidyl-N-dimethylethanolamine + H+ + S-adenosyl-L-homocysteine (EC 2.1.1.71; 2.1.1.71-RXN)
   enzyme: phosphatidyl-N-methylethanolamine N-methyltransferase, encoded by TuG1812G0600002540.01
5. S-adenosyl-L-methionine + a phosphatidyl-N-dimethylethanolamine => a phosphatidylcholine + S-adenosyl-L-homocysteine + H+ (EC 2.1.1.71; RXN4FS-2)
   no enzyme is linked to this step in the database

Genes (3): TuG1812G0300003047.01, TuG1812G0100002716.01, TuG1812G0600002540.01
